Organism: Gallus gallus

Inferred computationally, by protein orthology, from the curated human pathway; names of forms and residue numbers follow that pathway's proteins.

Steps, following the curated links (steps without a link are placed after those that make their inputs):

(1) UGCG transfers glucose to ceramide
Equation: CERA-d18 [Golgi membrane] + UDP-Glc [Golgi lumen] → GlcCer [Golgi membrane] + H+ [Golgi lumen] + UDP [Golgi lumen]
Catalysed by: UGCG [Golgi membrane], ceramide glucosyltransferase activity (EC 2.4.1.80)
Where:
  CERA-d18 = N-acylsphingosine
  UDP-Glc = UDP-alpha-D-glucose(2-)
  GlcCer = beta-D-glucosyl-N-acylsphingosine
References, PMID: 15799713, 23290777, 14662772, 8643456
Next: step 2

(2) B4GALT5/6 transfer Gal to GlcCer
Equation: GlcCer [Golgi membrane] + UDP-Gal [Golgi lumen] → LacCer-d18 [Golgi membrane] + H+ [Golgi lumen] + UDP [Golgi lumen]
Catalysed by: B4GALT5/6 [Golgi membrane], UDP-galactose:glucosylceramide beta-1,4-galactosyltransferase activity (EC 2.4.1.274)
Where:
  UDP-Gal = UDP-alpha-D-galactose(2-)
  LacCer-d18 = beta-D-galactosyl-(1->4)-beta-D-glucosyl-(1<->1)-N-acylsphingosine
  B4GALT5/6 = any of B4GALT5:Mn2+, B4GALT6:Mn2+
  B4GALT5:Mn2+ = complex of B4GALT5, Mn2+
  B4GALT6:Mn2+ = complex of B4GALT6, Mn2+
References, PMID: 24498430, 23882130, 33673027
Next: step 3, step 5, step 11

(3) A4GALT transfers galactose to LacCer
Equation: UDP-Gal [Golgi lumen] + LacCer-d18 [Golgi membrane] → Gb3Cer [Golgi membrane] + H+ [Golgi lumen] + UDP [Golgi lumen]
Catalysed by: A4GALT [Golgi membrane], lactosylceramide 4-alpha-galactosyltransferase activity (EC 2.4.1.228)
Where:
  Gb3Cer = alpha-D-galactosyl-(1->4)-beta-D-galactosyl-(1->4)-beta-D-glucosylceramide
References, PMID: 10748143, 12888565
Next: step 4

(4) B3GALNT1 transfers GalNAc to Gb3Cer to form Gb4Cer
Equation: UDP-GalNAc [Golgi lumen] + Gb3Cer [Golgi membrane] → Gb4Cer [Golgi membrane] + H+ [Golgi lumen] + UDP [Golgi lumen]
Catalysed by: B3GALNT1 [Golgi membrane], galactosylgalactosylglucosylceramide beta-D-acetylgalactosaminyltransferase activity (EC 2.4.1.79)
Where:
  UDP-GalNAc = UDP-N-acetyl-D-galactosamine(2-)
  Gb4Cer = N-acetyl-beta-D-galactosaminyl-(1->3)-alpha-D-galactosyl-(1->4)-beta-D-galactosyl-(1->4)-beta-D-glucosyl-(1<->1')-ceramide
References, PMID: 10993897, 9582303

(5) B3GNT5 transfers GlcNAc to LacCer
Equation: UDP-GlcNAc [Golgi lumen] + LacCer-d18 [Golgi membrane] → Lc3Cer [Golgi membrane] + H+ [Golgi lumen] + UDP [Golgi lumen]
Catalysed by: B3GNT5 [Golgi membrane], lactosylceramide 1,3-N-acetyl-beta-D-glucosaminyltransferase activity (EC 2.4.1.206)
Where:
  UDP-GlcNAc = UDP-N-acetyl-alpha-D-glucosamine(2-)
  Lc3Cer = N-acetyl-beta-D-glucosaminyl-(1->3)-beta-D-galactosyl-(1->4)-beta-D-glucosylceramide(d18:1(4E))
References, PMID: 11283017, 20547865

(6) B3GALT4 transfers Gal to gangliosides
Equation: UDP-Gal [Golgi lumen] + GM2,GD2,GA2 [Golgi membrane] → GM1,GD1b,GA1 [Golgi membrane] + H+ [Golgi lumen] + UDP [Golgi lumen]
Catalysed by: Homologues of B3GALT4 [Golgi membrane], N-acetyl-beta-D-glucosaminide beta-(1,3)-galactosyltransferase activity (EC 2.4.1.86)
Where:
  GM2,GD2,GA2 = any of GA2-d18, GD2-d18, GM2
  GA2-d18 = N-acetyl-beta-D-galactosaminyl-(1->4)-beta-D-galactosyl-(1->4)-beta-D-glucosyl-(1<->1')-N-stearoylsphingosine
  GD2-d18 = beta-GalNAc-(1->4)-[alpha-Neu5Ac-(2->8)-alpha-Neu5Ac-(2->3)]-beta-Gal-(1->4)-beta-Glc-(1<->1')-Cer(2-)
  GM2 = N-acetyl-beta-D-galactosaminyl-(1->4)-[alpha-N-acetylneuraminyl-(2->3)]-beta-D-galactosyl-(1->4)-beta-D-glucosyl-(1<->1)-ceramide(1-)
  GM1,GD1b,GA1 = any of GA1-d18, GD1b, GM1
  GA1-d18 = beta-D-galactosyl-(1->3)-N-acetyl-beta-D-galactosaminyl-(1->4)-beta-D-galactosyl-(1->4)-beta-D-glucosyl-(1<->1')-N-stearoylsphingosine
  GD1b = beta-Gal-(1->3)-beta-GalNAc-(1->4)-[alpha-Neu5Ac-(2->8)-alpha-Neu5Ac-(2->3)]-beta-Gal-(1->4)-beta-Glc-(1<->1')-Cer(2-)
  GM1 = alpha-N-acetylneuraminosyl-(2->3)-[beta-D-galactosyl-(1->3)-N-acetyl-beta-D-galactosaminyl-(1->4)]-beta-D-galactosyl-(1->4)-beta-D-glucosyl-(1<->1')-ceramide(1-)
  Homologues of B3GALT4 = any of A0A8V0X6H6, A0A8V0X6I2
References, PMID: 9582303, 12222957
Next: step 7

(7) ST3GAL2,3 transfer Neu5Ac to gangliosides
Equation: CMP-Neu5Ac [Golgi lumen] + GM1,GD1b,GA1 [Golgi membrane] → CMP [Golgi lumen] + H+ [Golgi lumen] + GD1a,GM1b,GT1b [Golgi membrane]
Catalysed by: ST3GAL2,3 [Golgi membrane], beta-galactoside (CMP) alpha-2,3-sialyltransferase activity (EC 2.4.3.4)
Where:
  CMP-Neu5Ac = CMP-N-acetyl-beta-neuraminate(2-)
  CMP = cytidine 5'-monophosphate(2-)
  GD1a,GM1b,GT1b = any of GD1a, GM1b, GT1b
  GD1a = alpha-N-acetylneuraminosyl-(2->3)-beta-D-galactosyl-(1->3)-N-acetyl-beta-D-galactosaminyl-(1->4)-[alpha-N-acetylneuraminosyl-(2->3)]-beta-D-galactosyl-(1->4)-beta-D-glucosyl-(1<->1')-ceramide(2-)
  GM1b = alpha-Neu5Ac-(2->3)-beta-D-Gal-(1->3)-beta-D-GalNAc-(1->4)-beta-D-Gal-(1->4)-beta-D-Glc-(1<->1')-Cer(1-)
  GT1b = alpha-Neu5Ac-(2->3)-beta-Gal-(1->3)-beta-GalNAc-(1->4)-[alpha-Neu5Ac-(2->8)-alpha-Neu5Ac-(2->3)]-beta-Gal-(1->4)-beta-Glc-(1<->1')-Cer(3-)
  ST3GAL2,3 = any of ST3GAL2, ST3GAL3
References, PMID: 12815231, 34022416, 22735313, 8920913
Next: step 8

(8) ST6GALNAC5,6 transfer Neu5Ac to GM1b
Equation: CMP-Neu5Ac [Golgi lumen] + GM1b [Golgi membrane] → CMP [Golgi lumen] + H+ [Golgi lumen] + GD1alpha [Golgi membrane]
Catalysed by: ST6GALNAC5,6 [Golgi membrane], alpha-N-acetylgalactosaminide alpha-2,6-sialyltransferase activity (EC 2.4.3.3)
Where:
  GD1alpha = alpha-Neu5Ac-(2->3)-beta-D-Gal-(1->3)-[alpha-Neu5Ac-(2->6)]-beta-D-GalNAc-(1->4)-beta-D-Gal-(1->4)-beta-D-Glc-(1<->1')-Cer(2-)
  ST6GALNAC5,6 = any of ST6GALNAC5, ST6GALNAC6
References, PMID: 10601645, 12668675

(9) UGT8 transfers Gal from UDP-Gal to CERA
Equation: ceramide [endoplasmic reticulum membrane] + UDP-Gal [endoplasmic reticulum lumen] → H+ [endoplasmic reticulum lumen] + GalCer [endoplasmic reticulum membrane] + UDP [endoplasmic reticulum lumen]
Catalysed by: UGT8 [endoplasmic reticulum membrane], N-acylsphingosine galactosyltransferase activity (EC 2.4.1.47)
Where:
  ceramide = N-acylsphingoid
  GalCer = galactosylceramide
References, PMID: 23290777, 9125199, 9748263
Follows, from another pathway: SMPD2 and 3 hydrolyze sphingomyelin (plasma membrane); GBA2 hydrolyzes GlcCer (plasma membrane); ENPP7 hydrolyzes sphingomyelin
Next: step 11, step 10

(10) ST3GAL5 transfers NeuNAc to ceramides
Equation: CMP-Neu5Ac [Golgi lumen] + LacCer/GalCer/GA1/GA2 [Golgi membrane] → CMP [Golgi lumen] + GM1/2/3/4 [Golgi membrane] + H+ [Golgi lumen]
Catalysed by: ST3GAL5 [Golgi membrane], beta-galactoside (CMP) alpha-2,3-sialyltransferase activity (EC 2.4.3.4)
Where:
  LacCer/GalCer/GA1/GA2 = any of GA1-d18, GA2-d18, GalCer, LacCer-d18
  GM1/2/3/4 = any of GM1-d18, GM2-d18, GM3, GM4
  GM1-d18 = ganglioside GM1(1-)
  GM2-d18 = ganglioside GM2 (18:0) (1-)
  GM3 = alpha-N-acetylneuraminosyl-(2->3)-beta-D-galactosyl-(1->4)-beta-D-glucosyl-(1<->1')-N-acylsphingosine(1-)
  GM4 = N-acetyl-alpha-neuraminosyl-(2->3)-beta-D-galactosyl-(1<->1')-ceramide(1-)
References, PMID: 16934889, 35628171, 9822625, 23290777, 34917767, 11030748, 10764824
Follows, from another pathway: SLC35A1 exchanges CMP-Neu5Ac for CMP

(11) GAL3ST1 transfers sulfate to GalCer,LacCer
Equation: GalCer,LacCer [Golgi membrane] + PAPS [Golgi lumen] → PAP [Golgi lumen] + SM3,SM4 [Golgi membrane] + H+ [Golgi lumen]
Catalysed by: GAL3ST1 [Golgi membrane], galactosylceramide sulfotransferase activity (EC 2.8.2.11)
Where:
  GalCer,LacCer = any of GalCer, LacCer-d18
  PAPS = 3'-phosphonato-5'-adenylyl sulfate(4-)
  PAP = adenosine 3',5'-bismonophosphate(4-)
  SM3,SM4 = any of SM3, SM4s
  SM3 = beta-D-3-sulfogalactosyl-(1->4)-beta-D-glucosyl-(1<->1')-ceramide(1-)
  SM4s = 1-(3-O-sulfonato-beta-D-galactosyl)ceramide(1-)
References, PMID: 23574804, 9030544, 8830034

(12) ST8SIA5 transfers Neu5Ac to gangliosides
Equation: CMP-Neu5Ac [Golgi lumen] + GM1b,GD1a,GD3,GT1b [Golgi membrane] → GQ1b,GT3,GD1c,GT1a [Golgi membrane] + CMP [Golgi lumen] + H+ [Golgi lumen]
Catalysed by: ST8SIA5 [Golgi membrane], alpha-N-acetylneuraminate alpha-2,8-sialyltransferase activity (EC 2.4.3.8)
Where:
  GM1b,GD1a,GD3,GT1b = any of GD1a-d18, GD3-d18, GM1b, GT1b
  GD1a-d18 = alpha-N-acetylneuraminosyl-(2->3)-beta-D-galactosyl-(1->3)-N-acetyl-beta-D-galactosaminyl-(1->4)-[alpha-N-acetylneuraminosyl-(2->3)]-beta-D-galactosyl-(1->4)-beta-D-glucosyl-(1<->1')-N-acylsphingosine(2-)
  GD3-d18 = ganglioside GD3(2-)
  GQ1b,GT3,GD1c,GT1a = any of GD1c, GQ1b, GT1a, GT3
  GD1c = alpha-Neu5Ac-(2->8)-alpha-Neu5Ac-(2->3)-beta-D-Gal-(1->3)-beta-D-GalNac-(1->4)-beta-D-Gal-(1->4)-beta-D-Glc-(1<->1')-Cer(2-)
  GQ1b = alpha-Neu5Ac-(2->8)-alpha-Neu5Ac-(2->3)-beta-Gal-(1->3)-beta-GalNAc-(1->4)-[alpha-Neu5Ac-(2->8)-alpha-Neu5Ac-(2->3)]-beta-Gal-(1->4)-beta-Glc-(1<->1')-Cer(d18:1)(4-)
  GT1a = alpha-Neu5Ac-(2->8)-alpha-Neu5Ac-(2->3)-beta-Gal-(1->3)-beta-GalNAc-(1->4)-[alpha-Neu5Ac-(2->3)]-beta-Gal-(1->4)-beta-Glc-(1<->1')-Cer(3-)
  GT3 = alpha-N-acetylneuraminosyl-(2->8)-alpha-N-acetylneuraminosyl-(2->8)-alpha-N-acetylneuraminosyl-(2->3)-beta-D-galactosyl-(1->4)-beta-D-glucosyl-(1<->1')-N-acylsphingosine(3-)
References, PMID: 8910600, 34982351, 9199191

(13) CERK phosphorylates CERA to form C1P
Equation: ceramide [plasma membrane] + ATP [cytosol] → ADP [cytosol] + C1P [plasma membrane] + H+ [cytosol]
Catalysed by: CERK [plasma membrane], ceramide kinase activity (EC 2.7.1.138)
Where:
  C1P = N-acylsphingosine 1-phosphate
References, PMID: 29269995, 11956206, 21111813
Follows, from another pathway: SMPD2 and 3 hydrolyze sphingomyelin (plasma membrane); GBA2 hydrolyzes GlcCer (plasma membrane); ENPP7 hydrolyzes sphingomyelin
Leads on, in another pathway, to: CPTP transports C1P from plasma membrane to Golgi membrane

Genes (17): A0A8V0X6H6, A0A8V0X6I2, A4GALT, B3GALNT1, B3GNT5, B4GALT5, B4GALT6, CERK, GAL3ST1, ST3GAL2, ST3GAL3, ST3GAL5, ST6GALNAC5, ST6GALNAC6, ST8SIA5, UGCG, UGT8

Name of the pathway: Glycosphingolipid biosynthesis
Reactome R-GGA-9840309; GO: glycosphingolipid biosynthetic process (GO:0006688)

Parent pathway: Glycosphingolipid metabolism

References, PMID: 29802621, 29747811